Protein homeostasis > ubiquitin-proteasome system > ubiquitin-fold protein conjugation > ubiquitin conjugation (ubiquitylation) > ubiquitin-ligase E3 activities > RING-domain E3 ligase activities > RING-H2-class ligase activities > ubiquitin protein ligase (BRIZ)
Prasinoderma coloniale, MapMan bin assignment (PLAZA 5.0)

Identifier: 19.2.2.1.4.3.3.4
Parent bin: Protein homeostasis > ubiquitin-proteasome system > ubiquitin-fold protein conjugation > ubiquitin conjugation (ubiquitylation) > ubiquitin-ligase E3 activities > RING-domain E3 ligase activities > RING-H2-class ligase activities

Genes assigned to this bin (1):
- PRCOL_00004218
